Organism: Burkholderia latens. Proteins placed by automatic annotation (unreviewed entries).

Member: carnitine 3-dehydrogenase (EC 1.1.1.108). Genes: F7R21_02955 (A0A6H9SUM8)
  carnitine + NAD(+) = 3-dehydrocarnitine + NADH + H(+) [RHEA:19265]

Pathway: carnitine metabolism (amine and polyamine metabolism) in Burkholderia latens.
